7,8-dihydroneopterin triphosphate biosynthesis in Belliella buryatensis

Class: Cofactor biosynthesis. Proteins placed by automatic annotation (unreviewed entries).

Sub-pathway: 7,8-dihydroneopterin triphosphate from GTP
Step 1 of 1: GTP cyclohydrolase I (EC 3.5.4.16). Genes: folE (SAMN06295967_11499, A0A239G3J4)
  GTP + H2O = 7,8-dihydroneopterin 3'-triphosphate + formate + H(+) [RHEA:17473]
